GDP-alpha-D-mannose biosynthesis in Pseudoalteromonas tunicata D2

Class: Nucleotide-sugar biosynthesis. Proteins placed by automatic annotation (unreviewed entries).

Sub-pathway: GDP-alpha-D-mannose from alpha-D-mannose 1-phosphate (GTP route)
Step 1 of 1: mannose-1-phosphate guanylyltransferase (EC 2.7.7.13). Genes: PTD2_18565 (A4CBW6)
  alpha-D-mannose 1-phosphate + GTP + H(+) = GDP-alpha-D-mannose + diphosphate [RHEA:15229]
